L-histidine degradation into L-glutamate in Kordia periserrulae

Class: Amino-acid degradation. Proteins placed by automatic annotation (unreviewed entries).

Sub-pathway: N-formimidoyl-L-glutamate from L-histidine
Step 1 of 3: histidine ammonia-lyase (EC 4.3.1.3). Genes: C8N46_102118 (A0A2T6C325)
  L-histidine = trans-urocanate + NH4(+) [RHEA:21232]
Step 2 of 3: urocanate hydratase (EC 4.2.1.49). Genes: C8N46_11224 (A0A2T6BRP4)
  4-imidazolone-5-propanoate = trans-urocanate + H2O [RHEA:13101]
Step 3 of 3: imidazolonepropionase (EC 3.5.2.7). Genes: hutI (C8N46_102244, A0A2T6C3G5)
  4-imidazolone-5-propanoate + H2O = N-formimidoyl-L-glutamate [RHEA:23660]
